Glycogen biosynthesis in Sellimonas intestinalis

Class: Glycan biosynthesis. Proteins placed by automatic annotation (unreviewed entries).

Member: glucose-1-phosphate adenylyltransferase (EC 2.7.7.27). Genes: glgC (DW016_13220, A0A3E3JZJ1), glgC (DW016_04830, A0A3E3K4F3)
  alpha-D-glucose 1-phosphate + ATP + H(+) = ADP-alpha-D-glucose + diphosphate [RHEA:12120]
Member: starch synthase (EC 2.4.1.21). Genes: glgA (DW016_09665, A0A3E3K204)
  [(1->4)-alpha-D-glucosyl](n) + ADP-alpha-D-glucose = [(1->4)-alpha-D-glucosyl](n+1) + ADP + H(+) [RHEA:18189]
Other members. Genes: glgB (DW016_13070, A0A3E3JZI5)
